Organism: Brenneria corticis. Proteins placed by automatic annotation (unreviewed entries).

Sub-pathway: phenylpyruvate from prephenate
Step 1 of 1: prephenate dehydratase (EC 4.2.1.51); chorismate mutase (EC 5.4.99.5). Genes: pheA (DDT56_23795, A0A2U1TJ96)
  prephenate + H(+) = 3-phenylpyruvate + CO2 + H2O [RHEA:21648]
  chorismate = prephenate [RHEA:13897]

Pathway: L-phenylalanine biosynthesis (amino-acid biosynthesis) in Brenneria corticis.
